Phosphatidylcholine biosynthesis in Cephalotus follicularis

Class: Phospholipid metabolism. Proteins placed by automatic annotation (unreviewed entries).

Member: phosphatidyl-N-methylethanolamine N-methyltransferase (EC 2.1.1.71). Genes: CFOL_v3_14931 (A0A1Q3BU10)
  a 1,2-diacyl-sn-glycero-3-phospho-N-methylethanolamine + S-adenosyl-L-methionine = a 1,2-diacyl-sn-glycero-3-phospho-N,N-dimethylethanolamine + S-adenosyl-L-homocysteine + H(+) [RHEA:32735]
  a 1,2-diacyl-sn-glycero-3-phospho-N,N-dimethylethanolamine + S-adenosyl-L-methionine = a 1,2-diacyl-sn-glycero-3-phosphocholine + S-adenosyl-L-homocysteine + H(+) [RHEA:32739]
Other members. Genes: CFOL_v3_21755 (A0A1Q3CDM2)
